Predicted complex KIR2DS1-KIR2DS2-KIR2DS5
Organism: Homo sapiens
Complex Portal accession: CPX-14829

Components:
1. KIR2DS2 (Killer cell immunoglobulin-like receptor 2DS2, UniProt P43631)
2. KIR2DS5 (Killer cell immunoglobulin-like receptor 2DS5, UniProt Q14953)
3. KIR2DS1 (Killer cell immunoglobulin-like receptor 2DS1, UniProt Q14954)

hu.MAP: huMAP3_02375.1
Evidence: machine learning method evidence used in automatic assertion (ECO:0008004)